Inositol phosphate metabolism - Novosphingobium rhizosphaerae
KEGG pathway nrz00562
Organism: Novosphingobium rhizosphaerae (Prokaryotes > Bacteria > Alphaproteobacteria > Novosphingobium)
The steps and any description are KEGG's general ones. This genome's genes are matched to them by orthology.
Only part of this genome's gene assignments is listed here.
Class: Metabolism > Carbohydrate metabolism

Reactions
Glycerone phosphate => D-Glyceraldehyde 3-phosphate. D-Glyceraldehyde 3-phosphate <=> Glycerone phosphate (R01015, EC 5.3.1.1). Catalysed by triosephosphate isomerase (TIM): tpiA (R9J51_12055).
